Opioid Signalling

Organism: Schizosaccharomyces pombe
Source: Reactome R-SPO-111885

Inferred computationally, by protein orthology, from the curated human pathway; names of forms and residue numbers follow that pathway's proteins.

Part of: G alpha (i) signalling events
Contains the pathways:
- DARPP-32 events
- G-protein mediated events

PMID: 16612131, 9218123, 9422713

Members (sub-pathways included) (8): SPBC1348.10c, cgs1, pka1, plb1, plb2, plb3, plb4, plb5